MapMan bin: Cellular respiration > tricarboxylic acid cycle > isocitrate dehydrogenase heterodimer
Species: Schrenkiella parvula
Database: MapMan bin assignment (PLAZA 5.0)
Identifier: 2.3.3
Parent bin: Cellular respiration > tricarboxylic acid cycle
Child terms with annotated genes: Cellular respiration > tricarboxylic acid cycle > isocitrate dehydrogenase heterodimer > catalytic component (2); Cellular respiration > tricarboxylic acid cycle > isocitrate dehydrogenase heterodimer > regulatory component (3)

Cellular respiration > tricarboxylic acid cycle > isocitrate dehydrogenase heterodimer > catalytic component (2):
- Sp3g08140
- Sp6g39450

Cellular respiration > tricarboxylic acid cycle > isocitrate dehydrogenase heterodimer > regulatory component (3):
Sp3g30470, Sp7g33040, Sp7g33420
